Tricarboxylic acid cycle in Cupriavidus phytorum

Class: Carbohydrate metabolism. Proteins placed by automatic annotation (unreviewed entries).

Sub-pathway: isocitrate from oxaloacetate
Step 1 of 2: citrate synthase (unknown stereospecificity) (EC 2.3.3.16); citrate (Si)-synthase (EC 2.3.3.1). Genes: C7416_10210 (A0A2W7P9C4)
  oxaloacetate + acetyl-CoA + H2O = citrate + CoA + H(+) [RHEA:16845]
Step 2 of 2: aconitate hydratase (EC 4.2.1.3); 2-methylisocitrate dehydratase (EC 4.2.1.99). Genes: C7416_114107 (A0A2W7NNZ9), C7416_106155 (A0A2W7P1P8)
  citrate = D-threo-isocitrate [RHEA:10336]
  (2S,3R)-3-hydroxybutane-1,2,3-tricarboxylate = 2-methyl-cis-aconitate + H2O [RHEA:17941]

Sub-pathway: succinate from succinyl-CoA (ligase route)
Step 1 of 1: succinate--CoA ligase (ADP-forming) (EC 6.2.1.5); succinate--CoA ligase (GDP-forming) (EC 6.2.1.4). Genes: sucC (C7416_103217, A0A1C3UAE1), sucD (C7416_103218, A0A2W7P945)
  succinate + ATP + CoA = succinyl-CoA + ADP + phosphate [RHEA:17661]
  GTP + succinate + CoA = succinyl-CoA + GDP + phosphate [RHEA:22120]

Sub-pathway: fumarate from succinate (eukaryal route)
Step 1 of 1: succinate dehydrogenase (EC 1.3.5.1). Genes: C7416_1027 (A0A2W7P8Z3)
  a quinone + succinate = fumarate + a quinol [RHEA:40523]

Sub-pathway: (S)-malate from fumarate
Step 1 of 1: fumarate hydratase (EC 4.2.1.2). Genes: fumC (C7416_109196, A0A2W7QMI8)
  (S)-malate = fumarate + H2O [RHEA:12460]

Not placed at a step:
Other members. Genes: C7416_10486 (A0A2W7P0K4), C7416_101211 (A0A2W7PZ26), C7416_103360 (A0A2W7QY67), C7416_1026 (A0A2W7R1M4)
